Folate biosynthesis - Pyricularia oryzae
KEGG pathway mgr00790
Organism: Pyricularia oryzae (Eukaryotes > Fungi > Ascomycetes > Sordariomycetes)
Genes are placed on KEGG's reference pathway by orthology. The organism may not use every step.
Class: Metabolism > Metabolism of cofactors and vitamins

## Tetrahydrofolate biosynthesis, GTP => THF (module M00126, partly present)
(1) GTP => Formamidopyrimidine nucleoside triphosphate. GTP + H2O <=> Formamidopyrimidine nucleoside triphosphate (R00428, EC 3.5.4.16). Catalysed by GTP cyclohydrolase IA: MGG_05045, MGG_09458.
(2) Formamidopyrimidine nucleoside triphosphate => 2,5-Diaminopyrimidine nucleoside triphosphate. Formamidopyrimidine nucleoside triphosphate + H2O <=> 2,5-Diaminopyrimidine nucleoside triphosphate + Formate (R05046, EC 3.5.4.16). Catalysed by GTP cyclohydrolase IA: MGG_05045, MGG_09458.
(3) 2,5-Diaminopyrimidine nucleoside triphosphate <=> 2,5-Diamino-6-(5'-triphosphoryl-3',4'-trihydroxy-2'-oxopentyl)-amino-4-oxopyrimidine (R05048, EC 3.5.4.16). Catalysed by GTP cyclohydrolase IA: MGG_05045, MGG_09458.
(4) 2,5-Diamino-6-(5'-triphosphoryl-3',4'-trihydroxy-2'-oxopentyl)-amino-4-oxopyrimidine => 7,8-Dihydroneopterin 3'-triphosphate. 7,8-Dihydroneopterin 3'-triphosphate + H2O <=> 2,5-Diamino-6-(5'-triphosphoryl-3',4'-trihydroxy-2'-oxopentyl)-amino-4-oxopyrimidine (R04639, EC 3.5.4.16). Catalysed by GTP cyclohydrolase IA: MGG_05045, MGG_09458.
(5) 7,8-Dihydroneopterin 3'-triphosphate => Dihydroneopterin phosphate. Reaction R04638. No gene is listed for this step.
(6) Dihydroneopterin phosphate => 7,8-Dihydroneopterin. Reaction R04621. No gene is listed for this step.
- Alternative to steps 5-6: 7,8-Dihydroneopterin 3'-triphosphate => 7,8-Dihydroneopterin. 7,8-Dihydroneopterin 3'-triphosphate + 3 H2O <=> 7,8-Dihydroneopterin + 3 Orthophosphate (R04620, EC 3.1.3.1). Catalysed by alkaline phosphatase: MGG_05299, MGG_07763; alkaline phosphatase D: MGG_07470, MGG_10288, MGG_11613.
(7) 7,8-Dihydroneopterin => 6-(Hydroxymethyl)-7,8-dihydropterin. Reaction R03504. No gene is listed for this step.
(8) 6-(Hydroxymethyl)-7,8-dihydropterin => 6-Hydroxymethyl-7,8-dihydropterin diphosphate. ATP + 6-(Hydroxymethyl)-7,8-dihydropterin <=> AMP + 6-Hydroxymethyl-7,8-dihydropterin diphosphate (R03503, EC 2.7.6.3). Catalysed by 2-amino-4-hydroxy-6-hydroxymethyldihydropteridine diphosphokinase / dihydropteroate synthase: MGG_01474.
(9) From the product of step 7: 6-(Hydroxymethyl)-7,8-dihydropterin => Dihydropteroate. 6-(Hydroxymethyl)-7,8-dihydropterin + 4-Aminobenzoate <=> Dihydropteroate + H2O (R03066, EC 2.5.1.15). Catalysed by 2-amino-4-hydroxy-6-hydroxymethyldihydropteridine diphosphokinase / dihydropteroate synthase: MGG_01474.
(10) From the product of step 8: 6-Hydroxymethyl-7,8-dihydropterin diphosphate => Dihydropteroate. 6-Hydroxymethyl-7,8-dihydropterin diphosphate + 4-Aminobenzoate <=> Diphosphate + Dihydropteroate (R03067, EC 2.5.1.15). Catalysed by 2-amino-4-hydroxy-6-hydroxymethyldihydropteridine diphosphokinase / dihydropteroate synthase: MGG_01474.
(11) Dihydropteroate => Dihydrofolate. ATP + Dihydropteroate + L-Glutamate <=> ADP + Orthophosphate + Dihydrofolate (R02237, EC 6.3.2.12, 6.3.2.17). Catalysed by folylpolyglutamate synthase: MGG_01201, MGG_01397, MGG_11267; dihydrofolate synthase: MGG_06002.
(12) Dihydrofolate <=> Tetrahydrofolate. Tetrahydrofolate + NAD+ <=> Dihydrofolate + NADH + H+ (R00936, EC 1.5.1.3). Catalysed by dihydrofolate reductase: MGG_10204. Alternatively: Tetrahydrofolate + NADP+ <=> Dihydrofolate + NADPH + H+ (R00939, EC 1.5.1.3). Catalysed by dihydrofolate reductase: MGG_10204.

## Molybdenum cofactor biosynthesis, GTP => molybdenum cofactor (module M00880, partly present)
(1) GTP => (8S)-3',8-Cyclo-7,8-dihydroguanosine 5'-triphosphate. GTP + S-Adenosyl-L-methionine + Reduced acceptor <=> (8S)-3',8-Cyclo-7,8-dihydroguanosine 5'-triphosphate + 5'-Deoxyadenosine + L-Methionine + Acceptor (R09394, EC 4.1.99.22). Catalysed by GTP 3',8-cyclase: MGG_15606.
(2) (8S)-3',8-Cyclo-7,8-dihydroguanosine 5'-triphosphate => Precursor Z. Reaction R11372. No gene is listed for this step.
(3) Precursor Z => Molybdopterin. Precursor Z + 2 Thiocarboxy-[sulfur-carrier protein] <=> Molybdopterin + 2 Sulfur-carrier protein (R09395, EC 2.8.1.12). Catalysed by molybdopterin synthase catalytic subunit: MGG_17889.
(4) Molybdopterin => Adenylated molybdopterin. ATP + Molybdopterin <=> Diphosphate + Adenylated molybdopterin (R09726, EC 2.7.7.75). Catalysed by gephyrin: MGG_06109.
(5) Adenylated molybdopterin => Molybdoenzyme molybdenum cofactor. Adenylated molybdopterin + Molybdate <=> Molybdoenzyme molybdenum cofactor + AMP + H2O (R09735, EC 2.10.1.1). Catalysed by molybdopterin molybdotransferase: MGG_03258; gephyrin: MGG_06109.

## Further reactions
- GTP => 2,5-Diamino-6-(5-phospho-D-ribosylamino)pyrimidin-4(3H)-one. GTP + 4 H2O <=> Formate + 2,5-Diamino-6-(5-phospho-D-ribosylamino)pyrimidin-4(3H)-one + 2 Orthophosphate (R00425, EC 3.5.4.25). Catalysed by GTP cyclohydrolase II: MGG_10689.
- Dihydrofolate <=> Folate. Dihydrofolate + NAD+ <=> Folate + NADH + H+ (R02235, EC 1.5.1.3). Catalysed by dihydrofolate reductase: MGG_10204.
- Folate => Tetrahydrofolate. Tetrahydrofolate + 2 NAD+ <=> Folate + 2 NADH + 2 H+ (R00937, EC 1.5.1.3). Catalysed by dihydrofolate reductase: MGG_10204.
- Tetrahydrofolate <=> THF-L-glutamate. ATP + Tetrahydrofolate + L-Glutamate <=> ADP + Orthophosphate + THF-L-glutamate (R00942, EC 6.3.2.17). Catalysed by folylpolyglutamate synthase: MGG_01201, MGG_01397, MGG_11267.
- Folate => Tetrahydrofolate. Tetrahydrofolate + 2 NADP+ <=> Folate + 2 NADPH + 2 H+ (R00940, EC 1.5.1.3). Catalysed by dihydrofolate reductase: MGG_10204.
- Dihydrofolate <=> Folate. Dihydrofolate + NADP+ <=> Folate + NADPH + H+ (R02236, EC 1.5.1.3). Catalysed by dihydrofolate reductase: MGG_10204.
- 4a-Hydroxytetrahydrobiopterin => Dihydrobiopterin. 4a-Hydroxytetrahydrobiopterin <=> Dihydrobiopterin + H2O (R04734, EC 4.2.1.96). Catalysed by 4a-hydroxytetrahydrobiopterin dehydratase: MGG_06132.
- 7,8-Dihydrobiopterin => Tetrahydrobiopterin. Tetrahydrobiopterin + NADP+ <=> 7,8-Dihydrobiopterin + NADPH + H+ (R11765, EC 1.5.1.3). Catalysed by dihydrofolate reductase: MGG_10204.
- Molybdoenzyme molybdenum cofactor => Thio-molybdenum cofactor. Molybdoenzyme molybdenum cofactor + L-Cysteine + Reduced acceptor + H+ <=> Thio-molybdenum cofactor + L-Alanine + H2O + Acceptor (R11583, EC 2.8.1.9). Catalysed by molybdenum cofactor sulfurtransferase: MGG_01613, MGG_05759.
- Chorismate => 4-Amino-4-deoxychorismate. Chorismate + L-Glutamine <=> 4-Amino-4-deoxychorismate + L-Glutamate (R01716, EC 2.6.1.85). Catalysed by para-aminobenzoate synthetase: MGG_17699.
- 4-Amino-4-deoxychorismate => 4-Aminobenzoate. 4-Amino-4-deoxychorismate <=> 4-Aminobenzoate + Pyruvate (R05553, EC 4.1.3.38). Catalysed by 4-amino-4-deoxychorismate lyase: MGG_00980, MGG_09537.
- THF-polyglutamate <=> THF-polyglutamate. ATP + THF-polyglutamate(n) + L-Glutamate <=> ADP + Orthophosphate + THF-polyglutamate(n+1) (R04241, EC 6.3.2.17). Catalysed by folylpolyglutamate synthase: MGG_01201, MGG_01397, MGG_11267.

## Compounds on the reference map, across all species
GTP; Tetrahydrofolate; 5-Phospho-alpha-D-ribose 1-diphosphate; 4-Hydroxybenzoate; Chorismate; Glycolaldehyde; Dihydrobiopterin; Tetrahydrobiopterin; Dihydrofolate; Folate; 4-Aminobenzoate; Sepiapterin; Dihydropteroate; 5,6,7,8-Tetrahydromethanopterin; 6-(Hydroxymethyl)-7,8-dihydropterin; 2,5-Diamino-6-(5-phospho-D-ribosylamino)pyrimidin-4(3H)-one; Pyrimidodiazepine; 7,8-Dihydrobiopterin; THF-polyglutamate; 6-Pyruvoyltetrahydropterin; 6-Lactoyl-5,6,7,8-tetrahydropterin; 6-Hydroxymethyl-7,8-dihydropterin diphosphate; 7,8-Dihydroneopterin; 7,8-Dihydroneopterin 3'-triphosphate; Formamidopyrimidine nucleoside triphosphate; 2,5-Diaminopyrimidine nucleoside triphosphate; Molybdopterin; Dihydroneopterin phosphate; Neopterin; 7,8-Dihydromethanopterin; 2,5-Diamino-6-(5'-triphosphoryl-3',4'-trihydroxy-2'-oxopentyl)-amino-4-oxopyrimidine; Biopterin; THF-L-glutamate; 4-Amino-4-deoxychorismate; 4a-Hydroxytetrahydrobiopterin; 7-Cyano-7-carbaguanine; 7-Aminomethyl-7-carbaguanine; Molybdoenzyme molybdenum cofactor; Precursor Z; Tetrahydrosarcinapterin; Adenylated molybdopterin; Guanylyl molybdenum cofactor; 6-Carboxy-5,6,7,8-tetrahydropterin; 7-Carboxy-7-carbaguanine; L-threo-Tetrahydrobiopterin; 4-(beta-D-Ribofuranosyl)aniline 5'-phosphate; N-[(7,8-Dihydropterin-6-yl)methyl]-4-(beta-D-ribofuranosyl)aniline 5'-phosphate; 7,8-Dihydroneopterin 2'-phosphate; 7,8-Dihydroneopterin 2',3'-cyclic phosphate; 5,6,7,8-Tetrahydromonapterin; 7,8-Dihydromonapterin; 7,8-Dihydroxanthopterin; 7,8-Dihydromonapterin 3'-triphosphate; 4-(beta-D-Ribofuranosyl)phenol 5'-phosphate; (8S)-3',8-Cyclo-7,8-dihydroguanosine 5'-triphosphate; Cytidylyl molybdenum cofactor; Thio-molybdenum cofactor; 6-(1'-Hydroxy-2'-oxopropyl)-tetrahydropterin

## Related pathways
- Purine metabolism; Phenylalanine, tyrosine and tryptophan biosynthesis; One carbon pool by folate; Methane metabolism
